Vitamin digestion and absorption - Scophthalmus maximus (turbot)
KEGG pathway smau04977
Organism: Scophthalmus maximus (turbot) (Eukaryotes > Animals > Fishes > other Teleostei)
The steps and any description are KEGG's general ones. This genome's genes are matched to them by orthology.
Class: Organismal Systems > Digestive system

Interactions and regulation (reference wiring, genes placed by orthology)
  Key: -> activation, -| inhibition, => induced expression, =| repressed expression, --- binding, -+- dissociation, ..> indirect effect, -/- lost interaction, ... state change.
  cubn --- amn
  Cyanocobalamin/Methylcobalamin/Cobamide coenzyme --- cubn
  Cyanocobalamin/Methylcobalamin/Cobamide coenzyme --- mmachc
  tcn2 --- Cyanocobalamin/Methylcobalamin/Cobamide coenzyme
  Retinol --- 118299865 [RBP2]

Genes
  lratb.2 (118285240): lecithin retinol acyltransferase b, tandem duplicate 2 [K00678; EC 2.3.1.135]
  lrata (118312941): lecithin retinol acyltransferase a [K00678; EC 2.3.1.135]
  si:dkey-30k22.5 (118312942): lecithin retinol acyltransferase family protein [K00678; EC 2.3.1.135]
  118320374: lecithin retinol acyltransferase-like [K00678; EC 2.3.1.135]
  btd (118292177): biotinidase [K01435; EC 3.5.1.12]
  118285417: multidrug resistance-associated protein 1 [K05665; EC 7.6.2.3]
  abcc1 (118288807): multidrug resistance-associated protein 1 [K05665; EC 7.6.2.3]
  abcc6a (118313097): multidrug resistance-associated protein 1 [K05665; EC 7.6.2.3]
  abcd4 (118290543): ATP-binding cassette sub-family D member 4 isoform X1 [K05678; EC 7.6.2.8]
  118292154: apolipoprotein A-IV [K08760]
  apoa4a (118292155): apolipoprotein A-IV [K08760]
  zgc:162608 (118299882): apolipoprotein A-IV [K08760]
  118312713: apolipoprotein A-IV [K08760]
  118312721: apolipoprotein A-IV [K08760]
  scarb1 (118300675): scavenger receptor class B member 1 isoform X2 [K13885]
  slc5a6b (118286397): solute carrier family 5 member 6 isoform X1 [K14386]
  slc5a6a (118289749): solute carrier family 5 member 6a [K14386]
  apoba (118285921): apolipoprotein B-100 isoform X1 [K14462]
  slc19a1 (118303230): reduced folate transporter isoform X1 [K14609]
  slc19a2 (118298955): thiamine transporter 1 isoform X1 [K14610]
  118299420: thiamine transporter 2-like [K14610]
  118318828: thiamine transporter 1-like [K14610]
  slc23a1 (118301332): solute carrier family 23 member 1 [K14611]
  slc23a4 (118314945): xan_ur_permease domain-containing protein isoform X1 [K14611]
  si:dkey-106n21.1 (118315699): solute carrier family 23 member 2 isoform X1 [K14611]
  slc46a1 (118299048): proton-coupled folate transporter [K14613]
  cubn (118291026): cubilin [K14616]
  lmbrd1 (118283935): lysosomal cobalamin transport escort protein LMBD1 [K14617]
  mmachc (118318023): cyanocobalamin reductase / alkylcobalamin dealkylase isoform X1 [K14618; EC 1.16.1.6, 2.5.1.151]
  tcn2 (118313727): transcobalamin-2 [K14619]
  slc52a3-2a (118292385): riboflavin transporter 2 [K14620]
  slc52a3-2b (118312970): solute carrier family 52, riboflavin transporter, member 3-B isoform X1 [K14620]
  slc52a3-1 (118317480): solute carrier family 52, riboflavin transporter, member 3-A [K14620]
  118285785: phospholipase B1, membrane-associated isoform X1 [K14621; EC 3.1.1.4, 3.1.1.5]
  plb1 (118286470): phospholipase B1, membrane-associated [K14621; EC 3.1.1.4, 3.1.1.5]
  118290136: phospholipase B1, membrane-associated isoform X1 [K14621; EC 3.1.1.4, 3.1.1.5]
  si:dkey-177p2.18 (118290236): phospholipase B1, membrane-associated [K14621; EC 3.1.1.4, 3.1.1.5]
  118299865: retinol binding protein 2 [K14622]
  amn (118288504): protein amnionless [K18259]
